Aminoacyl-tRNA biosynthesis - Mycoplasmoides fastidiosum
KEGG pathway mfd00970
Organism: Mycoplasmoides fastidiosum (Prokaryotes > Bacteria > Mycoplasmatota > Mycoplasmoides)
The steps and any description are KEGG's general ones. This genome's genes are matched to them by orthology.
Class: Genetic Information Processing > Translation

Reactions
L-Tyrosine => L-Tyrosyl-tRNA(Tyr). ATP + L-Tyrosine + tRNA(Tyr) <=> AMP + Diphosphate + L-Tyrosyl-tRNA(Tyr) (R02918, EC 6.1.1.1). Catalysed by tyrosyl-tRNA synthetase: tyrS (NPA10_02585).
L-Asparagine => L-Asparaginyl-tRNA(Asn). ATP + L-Asparagine + tRNA(Asn) <=> AMP + Diphosphate + L-Asparaginyl-tRNA(Asn) (R03648, EC 6.1.1.22). Catalysed by asparaginyl-tRNA synthetase: asnS (NPA10_00390).
L-Asparaginyl-tRNA(Asn) => L-Aspartyl-tRNA(Asn). L-Asparaginyl-tRNA(Asn) + L-Glutamate + Orthophosphate + ADP <=> L-Aspartyl-tRNA(Asn) + L-Glutamine + ATP + H2O (R04212, EC 6.3.5.6). Catalysed by aspartyl-tRNA(Asn)/glutamyl-tRNA(Gln) amidotransferase subunit A: NPA10_03025.
L-Glutamate => L-Glutamyl-tRNA(Gln). ATP + L-Glutamate + tRNA(Gln) <=> AMP + Diphosphate + L-Glutamyl-tRNA(Gln) (R03651, EC 6.1.1.24). Catalysed by nondiscriminating glutamyl-tRNA synthetase: gltX (NPA10_01245).
Glutaminyl-tRNA => L-Glutamyl-tRNA(Gln). Glutaminyl-tRNA + L-Glutamate + Orthophosphate + ADP <=> L-Glutamyl-tRNA(Gln) + L-Glutamine + ATP + H2O (R03905, EC 6.3.5.7). Catalysed by aspartyl-tRNA(Asn)/glutamyl-tRNA(Gln) amidotransferase subunit A: NPA10_03025.
Glycine => Glycyl-tRNA(Gly). ATP + Glycine + tRNA(Gly) <=> AMP + Diphosphate + Glycyl-tRNA(Gly) (R03654, EC 6.1.1.14). Catalysed by glycyl-tRNA synthetase: NPA10_02445.
L-Isoleucine => L-Isoleucyl-tRNA(Ile). ATP + L-Isoleucine + tRNA(Ile) <=> AMP + Diphosphate + L-Isoleucyl-tRNA(Ile) (R03656, EC 6.1.1.5). Catalysed by isoleucyl-tRNA synthetase: ileS (NPA10_02245).
L-Leucine => L-Leucyl-tRNA. ATP + L-Leucine + tRNA(Leu) <=> AMP + Diphosphate + L-Leucyl-tRNA (R03657, EC 6.1.1.4). Catalysed by leucyl-tRNA synthetase: NPA10_01495.
L-Lysine => L-Lysyl-tRNA. ATP + L-Lysine + tRNA(Lys) <=> AMP + Diphosphate + L-Lysyl-tRNA (R03658, EC 6.1.1.6). Catalysed by lysyl-tRNA synthetase, class II: lysS (NPA10_01635).
L-Methionine => L-Methionyl-tRNA. ATP + L-Methionine + tRNA(Met) <=> AMP + Diphosphate + L-Methionyl-tRNA (R03659, EC 6.1.1.10). Catalysed by methionyl-tRNA synthetase: metG (NPA10_01600).
L-Methionyl-tRNA + 10-Formyltetrahydrofolate <=> Tetrahydrofolate + N-Formylmethionyl-tRNA (R03940, EC 2.1.2.9). Catalysed by methionyl-tRNA formyltransferase: fmt (NPA10_01145).
L-Phenylalanine => L-Phenylalanyl-tRNA(Phe). ATP + L-Phenylalanine + tRNA(Phe) <=> AMP + Diphosphate + L-Phenylalanyl-tRNA(Phe) (R03660, EC 6.1.1.20). Catalysed by phenylalanyl-tRNA synthetase alpha chain: pheS (NPA10_04060).
L-Serine => L-Seryl-tRNA(Ser). ATP + L-Serine + tRNA(Ser) <=> AMP + Diphosphate + L-Seryl-tRNA(Ser) (R03662, EC 6.1.1.11). Catalysed by seryl-tRNA synthetase: serS (NPA10_00075).
L-Threonine => L-Threonyl-tRNA(Thr). ATP + L-Threonine + tRNA(Thr) <=> AMP + Diphosphate + L-Threonyl-tRNA(Thr) (R03663, EC 6.1.1.3). Catalysed by threonyl-tRNA synthetase: thrS (NPA10_00395).
L-Tryptophan => L-Tryptophanyl-tRNA(Trp). ATP + L-Tryptophan + tRNA(Trp) <=> AMP + Diphosphate + L-Tryptophanyl-tRNA(Trp) (R03664, EC 6.1.1.2). Catalysed by tryptophanyl-tRNA synthetase: trpS (NPA10_03980).
L-Aspartate => L-Aspartyl-tRNA(Asp). tRNA(Asp) + L-Aspartate + ATP <=> L-Aspartyl-tRNA(Asp) + Diphosphate + AMP (R05577, EC 6.1.1.12). Catalysed by aspartyl-tRNA synthetase: aspS (NPA10_01485).
L-Glutamate => L-Glutamyl-tRNA(Glu). tRNA(Glu) + L-Glutamate + ATP <=> L-Glutamyl-tRNA(Glu) + Diphosphate + AMP (R05578, EC 6.1.1.17, 6.1.1.24). Catalysed by glutamyl-tRNA synthetase: gltX.
L-Serine => L-Seryl-tRNA(Sec). ATP + L-Serine + tRNA(Sec) <=> AMP + Diphosphate + L-Seryl-tRNA(Sec) (R08218, EC 6.1.1.11). Catalysed by seryl-tRNA synthetase: serS.

Other genes on the map
NPA10_04240: tRNA-Ala [K14218]
NPA10_00170: tRNA-Arg [K14219]
NPA10_00345: tRNA-Arg [K14219]
NPA10_02690: tRNA-Arg [K14219]
NPA10_01730: tRNA-Asn [K14220]
NPA10_02715: tRNA-Asp [K14221]
NPA10_02685: tRNA-Cys [K14222]
NPA10_01700: tRNA-Gln [K14223]
NPA10_01715: tRNA-Gly [K14225]
NPA10_03635: tRNA-Gly [K14225]
NPA10_03065: tRNA-His [K14226]
NPA10_00035: tRNA-Ile [K14227]
NPA10_04235: tRNA-Ile [K14227]
NPA10_01230: tRNA-Leu [K14228]
NPA10_01710: tRNA-Leu [K14228]
NPA10_01750: tRNA-Leu [K14228]
NPA10_01705: tRNA-Lys [K14229]
NPA10_02700: tRNA-Met [K14230]
NPA10_02710: tRNA-Met [K14230]
NPA10_02720: tRNA-Phe [K14231]
NPA10_02695: tRNA-Pro [K14232]
NPA10_02705: tRNA-Ser [K14233]
NPA10_02860: tRNA-Ser [K14233]
NPA10_03955: tRNA-Ser [K14233]
NPA10_01745: tRNA-Thr [K14234]
NPA10_04000: tRNA-Thr [K14234]
NPA10_02550: tRNA-Trp [K14235]
NPA10_01695: tRNA-Tyr [K14236]
NPA10_01740: tRNA-Val [K14237]
NPA10_02865: tRNA-Trp [K14238]
